A KEGG organism pathway
Organism: Mycobacterium cookii (Prokaryotes > Bacteria > Actinomycetota > Mycobacterium)
Derived from the reference map by orthology, which does not show that the pathway is active here.

## Genes
* secY (MCOO_42270): protein translocase subunit SecY [K03076]
* secE (MCOO_41290): protein translocase subunit SecE [K03073]
* secG (MCOO_04840): preprotein translocase subunit SecG [K03075]
* MCOO_03510: hypothetical protein [K03072]
* secF (MCOO_03520): protein translocase subunit SecF [K03074]
* MCOO_03500: hypothetical protein [K03210]
* MCOO_31500: membrane protein insertase YidC [K03217]
* secA2 (MCOO_08860): protein translocase subunit SecA 2 [K03070; EC 7.4.2.8]
* secA1 (MCOO_44860): protein translocase subunit SecA 1 [K03070; EC 7.4.2.8]
* ffh_1 (MCOO_00210): signal recognition particle protein [K03106; EC 3.6.5.4]
* ffh_2 (MCOO_49880): signal recognition particle protein [K03106; EC 3.6.5.4]
* MCOO_00130: hypothetical protein [K03110]
* MCOO_00140: hypothetical protein [K03110]
* ftsY (MCOO_49820): signal recognition particle receptor FtsY [K03110]
* MCOO_11900: hypothetical protein [K01551; EC 7.3.2.7, 7.3.-.-]
* tatA (MCOO_11110): Sec-independent protein translocase protein TatA [K03116]
* tatB (MCOO_18580): sec-independent protein translocase protein TatB [K03117]
* tatC (MCOO_11100): Sec-independent protein translocase protein TatC [K03118]
* lepB (MCOO_00360): signal peptidase I [K03100; EC 3.4.21.89]
* MCOO_05610: hypothetical protein [K03101; EC 3.4.23.36]

Name of this pathway: Protein export - Mycobacterium cookii
KEGG pathway mcoo03060
Class: Genetic Information Processing > Folding, sorting and degradation

The protein export is the active transport of proteins from the cytoplasm to the exterior of the cell, or to the periplasmic compartment in Gram-negative bacteria. The sec dependent pathway is the general protein export system that transports newly synthesized proteins into or across the cell membrane. The translocation channel is formed from a conserved trimeric membrane protein complex, called the Sec61/SecY complex. The twin-arginine translocation (Tat) pathway is another protein transport system that transports folded proteins in bacteria, archaea, and chloroplasts. Many Tat systems comprise three functionally different membrane proteins, TatA, TatB, and TatC, but TatA and TatE seem to have overlapping functions, with TatA having by far the more important role.
